RNA degradation - Shewanella marisflavi
KEGG pathway smav03018
Organism: Shewanella marisflavi (Prokaryotes > Bacteria > other Gammaproteobacteria > Shewanella)
Projected from a reference pathway through KEGG orthologs, so not all of it need apply to this organism.
Class: Genetic Information Processing > Folding, sorting and degradation

The correct processing, quality control and turnover of cellular RNA molecules are critical to many aspects in the expression of genetic information. In eukaryotes, two major pathways of mRNA decay exist and both pathways are initiated by poly(A) shortening of the mRNA. In the 5' to 3' pathway, this is followed by decapping which then permits the 5' to 3' exonucleolytic degradation of transcripts. In the 3' to 5' pathway, the exosome, a large multisubunit complex, plays a key role. The exosome exists in archaeal cells, too. In bacteria, endoribonuclease E, a key enzyme involved in RNA decay and processing, organizes a protein complex called degradosome. RNase E or R interacts with the phosphate-dependent exoribonuclease polynucleotide phosphorylase, DEAD-box helicases, and additional factors in the RNA-degrading complex.

[Genes]
- CFF01_14225: RNA pyrophosphohydrolase [K08311; EC 3.6.1.-]
- CFF01_11380: ribonuclease E [K08300; EC 3.1.26.12]
- CFF01_01675: ATP-dependent RNA helicase RhlB [K03732; EC 5.6.2.7]
- CFF01_13370: enolase [K01689; EC 4.2.1.11]
- pnp (CFF01_05290): polyribonucleotide nucleotidyltransferase [K00962; EC 2.7.7.8]
- CFF01_02960: ATP-dependent RNA helicase [K11927; EC 5.6.2.7]
- CFF01_05510: RNA helicase [K11927; EC 5.6.2.7]
- CFF01_09935: DEAD/DEAH box helicase [K11927; EC 5.6.2.7]
- CFF01_12100: RNA helicase [K11927; EC 5.6.2.7]
- CFF01_14635: RNA helicase [K11927; EC 5.6.2.7]
- CFF01_05395: DEAD/DEAH box helicase [K11927; EC 5.6.2.7]
- rnr (CFF01_16190): ribonuclease R [K12573; EC 3.1.13.1]
- CFF01_02540: ATP-dependent RNA helicase [K05592; EC 5.6.2.7]
- recQ (CFF01_17100): DNA helicase RecQ [K03654; EC 5.6.2.4]
- rho (CFF01_01665): transcription termination factor Rho [K03628]
- CFF01_05170: molecular chaperone DnaK [K04043]
- groL (CFF01_02275): chaperonin GroEL [K04077; EC 5.6.1.7]
- CFF01_02775: RNA-binding protein Hfq [K03666]
- CFF01_15750: poly(A) polymerase [K00970; EC 2.7.7.19]
